Organism: Acetobacter persici. Proteins placed by automatic annotation (unreviewed entries).

Sub-pathway: L-seryl-tRNA(Sec) from L-serine and tRNA(Sec)
Step 1 of 1: serine--tRNA ligase (EC 6.1.1.11). Genes: serS (DmAi_10950, A0A1U9LG36)
  tRNA(Ser) + L-serine + ATP = L-seryl-tRNA(Ser) + AMP + diphosphate + H(+) [RHEA:12292]
  tRNA(Sec) + L-serine + ATP = L-seryl-tRNA(Sec) + AMP + diphosphate + H(+) [RHEA:42580]

Pathway: selenocysteinyl-tRNA(Sec) biosynthesis (aminoacyl-trna biosynthesis) in Acetobacter persici.
